Toxoplasmosis - Mirounga angustirostris (Northern elephant seal)
KEGG pathway mano05145
Organism: Mirounga angustirostris (Northern elephant seal) (Eukaryotes > Animals > Mammals > Carnivora)
Genes are placed on KEGG's reference pathway by orthology. The organism may not use every step.
Only part of this genome's gene assignments is listed here.
Class: Human Diseases > Infectious disease: parasitic

Toxoplasma gondii is an obligate intracellular parasite that is prevalent worldwide. The tachyzoite form acquired by oral ingestion downmodulates proinflammatory signaling pathways via various mechanisms. During early infection, nuclear translocation of NFkB is temporally blocked and p38 MAPK phosphorylation is prevented, suppressing IL-12 production. Another pathway for IL-12 induction occurs through CCR5 dependent pathway, but parasitic induction of an eicosanoid LXA4 contributes to the downregulation of IL-12. Direct activation of STAT3 by the parasite enhance anti-inflammatory function of IL-10 and TGF beta. T. gondii can cause lifelong chronic infection by establishing an anti-apoptotic environment through induction of bcl-2 or IAPs and by redirecting LDL-mediated cholesterol transport to scavenge nutrients from the host.

## Interactions and regulation (reference wiring, genes placed by orthology)
- Key: -> activation, -| inhibition, => induced expression, =| repressed expression, --- binding, -+- dissociation, ..> indirect effect, -/- lost interaction, ... state change.
- IFNG --- IFNGR1/IFNGR2/135363483 [IFNGR2]
- IFNGR1/IFNGR2/135363483 [IFNGR2] --- JAK1/JAK2
- JAK1/JAK2 -> STAT1 (phosphorylation)
- STAT1 -> CIITA
- STAT1 => IRGM; NOS2
- SOCS1 -| JAK1/JAK2 (binding/association)
- LAMC1 group (LAMC1, LAMB1, LAMA2, LAMA1, LAMA5, LAMA3, LAMA4, LAMB2, LAMB3, LAMB4, LAMC2, LAMC3) --- ITGA6/ITGB1
- HSPA1A group (HSPA1A, HSPA6, HSPA8, NSUN3, 123835833 [HSPA1_6_8], 123837490 [HSPA1_6_8], 135365542 [HSPA1_6_8]) --- TLR2
- TLR2 -> MYD88
- MYD88 -> IRAK1/IRAK4
- IRAK1/IRAK4 -> TRAF6
- TRAF6 -> the complex of TAB1/TAB2 + MAP3K7
- MAP3K7 -> MAP2K3/MAP2K6; CHUK/IKBKB/IKBKG (phosphorylation)
- MAP3K7 -> MAPK8/MAPK10/MAPK9; MAPK3/MAPK1 (phosphorylation, indirect effect)
- MAP2K3/MAP2K6 -> MAPK13 group (MAPK13, MAPK14, MAPK11, MAPK12) (phosphorylation)
- CHUK/IKBKB/IKBKG phosphorylates NFKBIA/NFKBIB
- NFKBIA/NFKBIB -+- NFKB1/RELA
- NFKB1/RELA => NOS2; IL12A/IL12B; TNF; BCL2/BCL2L1; XIAP/BIRC7
- XIAP/BIRC7 -| CASP9; CASP3
- CASP9 -> CASP3
- TNF --- TNFRSF1A
- TNFRSF1A -> CASP8 (indirect effect)
- CASP8 -> CASP3
- CD40 => IL12A/IL12B (indirect effect)
- GNAI2/GNAI1/GNAI3 -> PIK3CG/PIK3R5/PIK3R6 (indirect effect)
- 123860422 [CYC] -> CASP9
- AKT3/AKT2/AKT1 -| BAD (phosphorylation)
- 123833871 [CCR5] -> GNAI2/GNAI1/GNAI3
- GNAI2/GNAI1/GNAI3 => IL12A/IL12B (indirect effect)
- ALOX5 is linked to Lipoxin A4 (relation type not given)
- IL10 --- IL10RA/IL10RB
- IL10RA/IL10RB --- JAK1/TYK2
- JAK1/TYK2 -> STAT3 (phosphorylation)
- STAT3 =| IL12A/IL12B (indirect effect)

## Genes
- ALOX5 (123846636): arachidonate 5-lipoxygenase [K00461; EC 1.13.11.34]
- BAD (123857011): Bcl-2-antagonist of cell death [K02158]
- BCL2 (123852534): apoptosis regulator Bcl-2 [K02161]
- CASP3 (123847841): caspase 3 [K02187; EC 3.4.22.56]
- NFKB1 (123848357): nuclear factor NF-kappa-B p105 subunit [K02580]
- NFKBIB (123855638): NF-kappa-B inhibitor beta [K02581]
- TNF (123836918): tumor necrosis factor superfamily, member 2 [K03156]
- TNFRSF1A (123844043): tumor necrosis factor receptor superfamily member 1A [K03158]
- CD40 (123851850): tumor necrosis factor receptor superfamily member 5 [K03160]
- TRAF6 (123857227): TNF receptor-associated factor 6 [K03175; EC 2.3.2.27]
- 123835833: heat shock 70kDa protein 1/6/8 [K03283]
- 123837490: heat shock 70kDa protein 1/6/8 [K03283]
- HSPA1A (123842572): heat shock 70kDa protein 1/6/8 [K03283]
- HSPA6 (123845641): heat shock 70kDa protein 1/6/8 [K03283]
- HSPA8 (123856578): heat shock 70kDa protein 1/6/8 [K03283]
- NSUN3 (123863316): heat shock 70kDa protein 1/6/8 [K03283]
- 135365542: heat shock 70kDa protein 1/6/8 [K03283]
- 123833871: C-C chemokine receptor type 5 [K04180]
- MAPK3 (123844599): mitogen-activated protein kinase 1/3 [K04371; EC 2.7.11.24]
- MAPK1 (123852845): mitogen-activated protein kinase 1/3 [K04371; EC 2.7.11.24]
- CASP8 (123838954): caspase 8 [K04398; EC 3.4.22.61]
- CASP9 (123860046): caspase 9 [K04399; EC 3.4.22.62]
- TAB1 (123843238): TAK1-binding protein 1 [K04403]
- TAB2 (123836720): TAK1-binding protein 2 [K04404]
- MAP3K7 (123837945): mitogen-activated protein kinase kinase kinase 7 [K04427; EC 2.7.11.25]
- MAP2K3 (123854434): mitogen-activated protein kinase kinase 3 [K04432; EC 2.7.12.2]
- MAP2K6 (123853826): mitogen-activated protein kinase kinase 6 [K04433; EC 2.7.12.2]
- MAPK8 (123846619): mitogen-activated protein kinase 8/9/10 (c-Jun N-terminal kinase) [K04440; EC 2.7.11.24]
- MAPK10 (123848431): mitogen-activated protein kinase 8/9/10 (c-Jun N-terminal kinase) [K04440; EC 2.7.11.24]
- MAPK9 (123855200): mitogen-activated protein kinase 8/9/10 (c-Jun N-terminal kinase) [K04440; EC 2.7.11.24]
- MAPK13 (123836936): p38 MAP kinase [K04441; EC 2.7.11.24]
- MAPK14 (123837680): p38 MAP kinase [K04441; EC 2.7.11.24]
- MAPK11 (123843118): p38 MAP kinase [K04441; EC 2.7.11.24]
- MAPK12 (123843119): p38 MAP kinase [K04441; EC 2.7.11.24]
- JAK2 (123849510): Janus kinase 2 [K04447; EC 2.7.10.2]
- AKT3 (123846295): RAC serine/threonine-protein kinase [K04456; EC 2.7.11.1]
- AKT2 (123855664): RAC serine/threonine-protein kinase [K04456; EC 2.7.11.1]
- AKT1 (123861962): RAC serine/threonine-protein kinase [K04456; EC 2.7.11.1]
- CHUK (123846760): inhibitor of nuclear factor kappa-B kinase subunit alpha [K04467; EC 2.7.11.10]
- BCL2L1 (123851657): Bcl-2-like 1 (apoptosis regulator Bcl-X) [K04570]
- GNAI2 (123833777): guanine nucleotide-binding protein G(i) subunit alpha [K04630]
- GNAI1 (123835637): guanine nucleotide-binding protein G(i) subunit alpha [K04630]
- GNAI3 (123859290): guanine nucleotide-binding protein G(i) subunit alpha [K04630]
- IFNG (123838392): interferon gamma [K04687]
- STAT3 (123854719): signal transducer and activator of transcription 3 [K04692]
- SOCS1 (123842357): suppressor of cytokine signaling 1 [K04694]
- XIAP (123849477): E3 ubiquitin-protein ligase XIAP [K04725; EC 2.3.2.27]
- MYD88 (123863944): myeloid differentiation primary response protein MyD88 [K04729]
- IRAK1 (123850881): interleukin-1 receptor-associated kinase 1 [K04730; EC 2.7.11.1]
- IRAK4 (123843830): interleukin-1 receptor-associated kinase 4 [K04733; EC 2.7.11.1]
- NFKBIA (123861526): NF-kappa-B inhibitor alpha [K04734]
- RELA (123856953): transcription factor p65 [K04735]
- IFNGR1 (123836652): interferon gamma receptor 1 [K05132]
- IFNGR2 (123863222): interferon gamma receptor 2 [K05133]
- 135363483: interferon gamma receptor 2 [K05133]
- IL10RA (123857770): interleukin 10 receptor alpha [K05134]
- IL10RB (123863224): interleukin 10 receptor beta [K05135]
- LY96 (123858977): lymphocyte antigen 96 [K05400]
- IL12A (123863663): interleukin 12A [K05406]
- IL12B (123862408): interleukin 12B [K05425]
- IL10 (123845365): interleukin 10 [K05443]
- LAMC1 (123846157): laminin, gamma 1 [K05635]
- LAMB1 (123835704): laminin, beta 1 [K05636]
- LAMA2 (123836598): laminin, alpha 1/2 [K05637]
- LAMA1 (123853274): laminin, alpha 1/2 [K05637]
- ITGB1 (123844125): integrin beta 1 [K05719]
- LAMA5 (123851953): laminin, alpha 3/5 [K06240]
- LAMA3 (123852695): laminin, alpha 3/5 [K06240]
- LAMA4 (123836497): laminin, alpha 4 [K06241]
- LAMB2 (123833809): laminin, beta 2 [K06243]
- LAMB3 (123846080): laminin, beta 3 [K06244]
- LAMB4 (123835705): laminin, beta 4 [K06245]
- LAMC2 (123846158): laminin, gamma 2 [K06246]
- LAMC3 (123840724): laminin, gamma 3 [K06247]
- ITGA6 (123839295): integrin alpha 6 [K06485]
- IKBKB (123847978): inhibitor of nuclear factor kappa-B kinase subunit beta [K07209; EC 2.7.11.10]
- IKBKG (123851030): inhibitor of nuclear factor kappa-B kinase subunit gamma [K07210]
- CIITA (123844455): MHC class II transactivator [K08060; EC 2.7.11.1]
- 123860422: cytochrome c-like [K08738]
- TLR2 (123848157): toll-like receptor 2 [K10159]
- JAK1 (123859527): Janus kinase 1 [K11217; EC 2.7.10.2]
- TYK2 (123834094): non-receptor tyrosine-protein kinase TYK2 [K11219; EC 2.7.10.2]
- STAT1 (123839005): signal transducer and activator of transcription 1 [K11220]
- NOS2 (123854301): nitric-oxide synthase, inducible [K13241; EC 1.14.13.39]
- TGFB1 (123855690): transforming growth factor beta-1 [K13375]
- TGFB2 (123845938): transforming growth factor beta-2 [K13376]
- TGFB3 (123861808): transforming growth factor beta-3 [K13377]
- IRGM (123852067): immunity-related GTPase family M protein [K14139; EC 3.6.5.-]
- BIRC7 (123852140): baculoviral IAP repeat-containing protein 7/8 [K16061]
- PIK3CG (123835686): phosphatidylinositol-4,5-bisphosphate 3-kinase catalytic subunit gamma [K21289; EC 2.7.1.153]
- PIK3R5 (123854529): phosphoinositide-3-kinase regulatory subunit 5/6 [K21290]
- PIK3R6 (123854530): phosphoinositide-3-kinase regulatory subunit 5/6 [K21290]
